Organism: Desulforamulus profundi. Proteins placed by automatic annotation (unreviewed entries).

Sub-pathway: 2-amino-4-hydroxy-6-hydroxymethyl-7,8-dihydropteridine diphosphate from 7,8-dihydroneopterin triphosphate
Step 4 of 4: 2-amino-4-hydroxy-6-hydroxymethyldihydropteridine diphosphokinase (EC 2.7.6.3). Genes: P378_10135 (A0A2C6MG84)
  6-hydroxymethyl-7,8-dihydropterin + ATP = (7,8-dihydropterin-6-yl)methyl diphosphate + AMP + H(+) [RHEA:11412]

Pathway: tetrahydrofolate biosynthesis (cofactor biosynthesis) in Desulforamulus profundi.
